Clusters of the STRING functional association network
Organism: Escherichia coli O157:H7 str. Sakai

Mostly uncharacterized, incl. DNA-binding transcriptional regulator Cro, and Protein of unknown function (DUF1627): ECs2755, ECs2756, ECs2757, ECs2758, ECs2759, ECs2760, ECs2761, ECs2762, ECs2763, ECs2764, ECs2765
Mixed, incl. Protein of unknown function (DUF1627), and Coiled coil: ECs2757, ECs2758, ECs2759, ECs2760, ECs2761
Mixed, incl. Hok/gef family, and Bacteriophage 82, GpQ: ECs2750, ECs2751, ECs2752, ECs2753, ECs2754
Mixed, incl. Protein flavinylation, and Modified amino acid binding: ECs3197, ECs3285, ECs3768, ECs3769, ECs3770
Mostly uncharacterized, incl. Protein of unknown function DUF1391, and Protein of unknown function DUF1627: ECs1505, ECs1506, ECs1507, ECs1508, ECs1509, ECs1510, ECs1511, ECs1512, ECs1513, ECs1514, ECs1515, ECs1516, ECs1517, ECs1518, ECs1848, ECs1929, ECs1930, ECs1931, ECs1932, ECs1935, ECs1936, ECs1937, ECs1939, ECs1938, ECs1940, ECs1941, ECs1942, ECs1943, ECs1944, ECs1945, ECs1946, ECs1948, ECs1949, ECs1950, ECs1951, ECs1952, ECs2040, ECs2041, ECs2043, ECs2049, ECs2050, ECs2535, ECs3710
Mostly uncharacterized, incl. Protein of unknown function DUF1391, and Protein of unknown function DUF1627: ECs1505, ECs1506, ECs1507, ECs1508, ECs1509, ECs1510, ECs1511, ECs1512, ECs1513, ECs1514, ECs1515, ECs1516, ECs1517, ECs1518, ECs1929, ECs1930, ECs1931, ECs1932, ECs1935, ECs1936, ECs1937, ECs1939, ECs1938, ECs1940, ECs1941, ECs1942, ECs1943, ECs1944, ECs1945, ECs1946, ECs1948, ECs1949, ECs1950, ECs1951, ECs1952, ECs2535, ECs3710
Mostly uncharacterized, incl. Protein of unknown function DUF1627, and Bacterial toxin YdaT: ECs1505, ECs1506, ECs1507, ECs1508, ECs1509, ECs1510, ECs1511, ECs1512, ECs1513, ECs1514, ECs1515, ECs1516, ECs1517, ECs1518, ECs1940, ECs1941, ECs1942, ECs1943, ECs1944, ECs1945, ECs1946, ECs1948, ECs1949, ECs1950, ECs1951, ECs1952, ECs3710
Mostly uncharacterized, incl. MucB/RseB, N-terminal, and Protein of unknown function DUF4752: ECs1508, ECs1509, ECs1510, ECs1511, ECs1512, ECs1513, ECs1514, ECs1515, ECs1516, ECs1517, ECs1518, ECs3710
Mixed, incl. MucB/RseB, N-terminal, and Protein of unknown function DUF4752: ECs1511, ECs1512, ECs1513, ECs1514, ECs1515, ECs1516, ECs1517
Mostly uncharacterized, incl. UBA-like superfamily, and DNA strand elongation: ECs1940, ECs1941, ECs1942, ECs1944, ECs1945, ECs1946, ECs1948, ECs1949, ECs1950, ECs1951, ECs1952
Mixed, incl. DNA strand elongation, and Protein of unknown function DUF977: ECs1942, ECs1944, ECs1945, ECs1946, ECs1948
Mixed, incl. Min27-like integrase, DNA-binding domain, and Putative excisionase: ECs1929, ECs1930, ECs1931, ECs1932, ECs1935, ECs1936
Mixed, incl. Toxin GhoT/OrtT, and Helix_turn_helix gluconate operon transcriptional repressor: ECs2040, ECs2041, ECs2043, ECs2049, ECs2050
Mixed, incl. Nucleotidyltransferase superfamily, and Ubiquinone binding: ECs3474, ECs3475, ECs3480, ECs3481, ECs3838, ECs3936, ECs3937, ECs3938, ECs3939, ECs4101, ECs4102
Mixed, incl. Domain of unknown function DUF1983: ECs1231, ECs1232, ECs1233, ECs1234, ECs1235
Mixed, incl. Ubiquinone binding, and Regulation of protein catabolic process: ECs3480, ECs3481, ECs3838, ECs4101, ECs4102
Mixed, incl. Protein N-acetylglucosaminyltransferase activity, and ShET2 enterotoxin, N-terminal region: ECs0846, ECs3854, ECs3855, ECs3856, ECs3857, ECs3858
Mixed, incl. SopA-like catalytic domain, and Pentapeptide repeat: ECs0061, ECs0876, ECs4653, ECs4654, ECs4655
Mostly uncharacterized, incl. Acyltransferase: ECs3232, ECs3233, ECs3234, ECs3235, ECs3236, ECs3237
Uncharacterized: ECs1237, ECs1238, ECs1239, ECs1240, ECs1241
Host cytoplasm, and Pathogenic Escherichia coli infection: ECs0848, ECs0849, ECs0850, ECs1814, ECs1815
Bacterial effector protein IpgB-like, and Effector protein NleG: ECs1824, ECs1825, ECs3485, ECs3486, ECs3487
Mostly uncharacterized, incl. Flavodoxin, long chain, and Protein maturation by protein folding: ECs1673, ECs1674, ECs1675, ECs1676, ECs3767, ECs4200, ECs4203, ECs4204, ECs4205, ECs4206, ECs4896, ECs5006
Mixed, incl. Protein maturation by protein folding, and Putative zinc- or iron-chelating domain containing protein: ECs1676, ECs4200, ECs4203, ECs4204, ECs4205, ECs4206, ECs5006
Mixed, incl. Flavodoxin, long chain, and Phenol-containing compound catabolic process: ECs1673, ECs1674, ECs1675, ECs3767, ECs4896
Mixed, incl. Virulence-related outer membrane protein, and Peptidoglycan binding: ECs0488, ECs0507, ECs0513, ECs0514, ECs0770, ECs0843, ECs1057, ECs1122, ECs1236, ECs1649, ECs1748, ECs1754, ECs1755, ECs1807, ECs1991, ECs2310, ECs2316, ECs2334, ECs2335, ECs2445, ECs2585, ECs2653, ECs3073, ECs3198, ECs3226, ECs3388, ECs3453, ECs3531, ECs3669, ECs3899, ECs4111, ECs4112, ECs4113, ECs4114, ECs4115, ECs4230, ECs4317, ECs4477, ECs4478, ECs4732, ECs4845, ECs5125, ECs5184, ECs5213
Mixed, incl. Virulence-related outer membrane protein, and HHA superfamily: ECs0488, ECs0507, ECs0513, ECs0514, ECs0770, ECs0843, ECs1122, ECs1236, ECs1649, ECs1748, ECs1754, ECs1755, ECs1807, ECs1991, ECs2310, ECs2316, ECs2334, ECs2335, ECs2445, ECs2585, ECs2653, ECs3073, ECs3226, ECs3388, ECs3669, ECs3899, ECs4111, ECs4112, ECs4113, ECs4114, ECs4115, ECs4317, ECs4477, ECs4478, ECs4732, ECs4845, ECs5125, ECs5213
Mixed, incl. Virulence-related outer membrane protein, and HHA superfamily: ECs0488, ECs0513, ECs0514, ECs0770, ECs0843, ECs1122, ECs1236, ECs1649, ECs1748, ECs1807, ECs1991, ECs2310, ECs2316, ECs2334, ECs2335, ECs2585, ECs2653, ECs3073, ECs3226, ECs3388, ECs3899, ECs4111, ECs4112, ECs4113, ECs4114, ECs4115, ECs4317, ECs4732, ECs4845, ECs5125, ECs5213
Mixed, incl. Virulence-related outer membrane protein, and HHA superfamily: ECs0488, ECs0513, ECs0514, ECs0770, ECs0843, ECs1122, ECs1236, ECs1649, ECs1748, ECs1807, ECs2310, ECs2316, ECs2334, ECs2335, ECs2585, ECs2653, ECs3073, ECs3226, ECs3388, ECs3899, ECs4111, ECs4112, ECs4317, ECs4845, ECs5125
Mixed, incl. Virulence-related outer membrane protein, and HHA superfamily: ECs0513, ECs0514, ECs0843, ECs1236, ECs1649, ECs1807, ECs2310, ECs2316, ECs2334, ECs2335, ECs2653, ECs3073, ECs3388, ECs3899, ECs4111, ECs4112, ECs4317, ECs4845, ECs5125
Mixed, incl. HHA superfamily, and Dodecin-like: ECs0513, ECs0514, ECs0843, ECs1236, ECs2310, ECs2334, ECs2335, ECs2653, ECs3073, ECs3388, ECs4111, ECs4112, ECs4845, ECs5125
Mixed, incl. HHA superfamily, and Virulence-related outer membrane protein: ECs0513, ECs0514, ECs1236, ECs2653, ECs3073
Mixed, incl. HHA superfamily, and Cellular response to acidic pH: ECs2334, ECs2335, ECs3388, ECs4111, ECs4112, ECs4845
Ribosome: ECs0026, ECs0171, ECs0172, ECs1467, ECs2423, ECs2424, ECs2425, ECs3077, ECs3469, ECs3472, ECs3644, ECs3948, ECs4046, ECs4064, ECs4065, ECs4103, ECs4104, ECs4159, ECs4161, ECs4162, ECs4163, ECs4164, ECs4166, ECs4167, ECs4168, ECs4169, ECs4170, ECs4171, ECs4172, ECs4173, ECs4174, ECs4175, ECs4176, ECs4177, ECs4178, ECs4179, ECs4180, ECs4181, ECs4182, ECs4183, ECs4184, ECs4185, ECs4186, ECs4190, ECs4191, ECs4192, ECs4193, ECs4511, ECs4512, ECs4863, ECs4903, ECs4906, ECs4907, ECs4908, ECs4909, ECs5176, ECs5178, ECs5179
Ribosome: ECs0171, ECs0172, ECs2423, ECs2424, ECs2425, ECs3077, ECs3469, ECs3472, ECs4046, ECs4064, ECs4065, ECs4103, ECs4104, ECs4159, ECs4161, ECs4162, ECs4163, ECs4164, ECs4166, ECs4167, ECs4168, ECs4169, ECs4170, ECs4171, ECs4172, ECs4173, ECs4174, ECs4175, ECs4176, ECs4177, ECs4178, ECs4179, ECs4180, ECs4181, ECs4182, ECs4183, ECs4184, ECs4185, ECs4186, ECs4190, ECs4191, ECs4192, ECs4193, ECs4903, ECs4906, ECs4907, ECs4908, ECs4909, ECs5176, ECs5178, ECs5179
Mixed, incl. Conserved hypothetical protein CHP00743, and Glyoxalase/Bleomycin resistance protein/Dihydroxybiphenyl dioxygenase: ECs0488, ECs0770, ECs1122, ECs1748, ECs2585, ECs3226
Ribosome: ECs0171, ECs3469, ECs3472, ECs4046, ECs4064, ECs4065, ECs4103, ECs4104, ECs4159, ECs4161, ECs4162, ECs4163, ECs4164, ECs4166, ECs4167, ECs4168, ECs4169, ECs4170, ECs4171, ECs4172, ECs4173, ECs4174, ECs4175, ECs4176, ECs4177, ECs4178, ECs4179, ECs4180, ECs4181, ECs4182, ECs4183, ECs4184, ECs4185, ECs4186, ECs4191, ECs4192, ECs4193, ECs4906, ECs4907, ECs4908, ECs4909, ECs5176, ECs5178, ECs5179
Mixed, incl. MtlR-like superfamily, and Protein of unknown function DUF903: ECs0507, ECs2445, ECs3669, ECs4477, ECs4478
Mixed, incl. Cell septum, and Opacity-associated protein A, N-terminal: ECs1057, ECs3198, ECs3453, ECs3531, ECs4230, ECs5184
Ribosome: ECs0171, ECs3469, ECs3472, ECs4046, ECs4103, ECs4104, ECs4159, ECs4161, ECs4162, ECs4163, ECs4164, ECs4166, ECs4167, ECs4168, ECs4169, ECs4170, ECs4171, ECs4172, ECs4173, ECs4174, ECs4175, ECs4176, ECs4177, ECs4178, ECs4179, ECs4180, ECs4181, ECs4182, ECs4183, ECs4184, ECs4185, ECs4186, ECs4191, ECs4192, ECs4193, ECs4906, ECs4907, ECs4908, ECs4909
